Cell division > cell cycle organisation > cell cycle control > CYCLIN-dependent protein kinase inhibitor activities
Beta vulgaris subsp. vulgaris, MapMan bin assignment (MapMan store resource 534)

Identifier: 13.2.1.3
Parent bin: Cell division > cell cycle organisation > cell cycle control
Child terms with annotated genes: Cell division > cell cycle organisation > cell cycle control > CYCLIN-dependent protein kinase inhibitor activities > inhibitor (KRP/ICK) (2); Cell division > cell cycle organisation > cell cycle control > CYCLIN-dependent protein kinase inhibitor activities > inhibitor (SIM) (8)

Cell division > cell cycle organisation > cell cycle control > CYCLIN-dependent protein kinase inhibitor activities > inhibitor (KRP/ICK) (2):
- bv7_167530_nyhw
- bv_003460_phqp

Cell division > cell cycle organisation > cell cycle control > CYCLIN-dependent protein kinase inhibitor activities > inhibitor (SIM) (8):
bv1_020800_gkwx, bv4_072710_idnf, bv5_111790_uejn, bv6_130560_fdjm, bv6_148130_mrmk, bv7_168430_nfdn, bv7_173980_pzan, bv8_200680_gmst
